Organism: Actinidia chinensis
Source: MapMan bin assignment (PLAZA 5.0)

Regulatory protein (2):
Actinidia29909, Actinidia38454

NPR1-interactive transcription factor (3):
Actinidia14865, Actinidia17695, Actinidia38164

Regulatory protein (1):
Actinidia39490

Regulatory protein (21):
Actinidia01935 Actinidia02269 Actinidia02664 Actinidia04130 Actinidia04276 Actinidia04964 Actinidia04968 Actinidia04970 Actinidia05579 Actinidia17105 Actinidia18924 Actinidia19082 Actinidia21514 Actinidia24534 Actinidia33042 Actinidia33044 Actinidia33045 Actinidia34955 Actinidia34956 Actinidia35095 Actinidia38343

Pipecolic acid metabolism (9):
Actinidia22262, Actinidia00255, Actinidia29947, Actinidia08586, Actinidia39625, Actinidia34162, Actinidia06432, Actinidia38974, Actinidia22261

MapMan bin: External stimuli response > pathogen > defense mechanisms > systemic acquired resistance (SAR)
Identifier: 26.9.3.1
Parent bin: External stimuli response > pathogen > defense mechanisms
Child terms with annotated genes: External stimuli response > pathogen > defense mechanisms > systemic acquired resistance (SAR) > regulatory protein (NPR1) (2); External stimuli response > pathogen > defense mechanisms > systemic acquired resistance (SAR) > NPR1-interactive transcription factor (TGA) (3); External stimuli response > pathogen > defense mechanisms > systemic acquired resistance (SAR) > regulatory protein (SNI1) (1); External stimuli response > pathogen > defense mechanisms > systemic acquired resistance (SAR) > regulatory protein (CBP60/SARD) (21); External stimuli response > pathogen > defense mechanisms > systemic acquired resistance (SAR) > pipecolic acid metabolism (9)
